A pathway in Equus caballus.

Steps of the pathway (the order is not curated; it follows the arrows of the diagram):
1. Histamine [extracellular region] stimulates HRH2
2. GAST [extracellular region] stimulates CCKBR
3. Acetylcholine [extracellular region] stimulates CHRM1
4. (Carbon dioxide, Water) is converted to (Bicarbonate ion, Hydrogen) (catalysed by Carbonate dehydrase activity (Zinc) (itself stimulated by (HRH2, CHRM1, CCKBR)))
5. Hydrogen + (Potassium, Chloride ion) leads to Hydrogen [extracellular region] + Potassium (catalysed by ATP4A)
6. Bicarbonate ion leads to Bicarbonate ion [extracellular region]
7. (Chloride ion, Potassium) leads to (Potassium, Chloride ion)
8. Chloride ion [extracellular region] leads to Chloride ion

Gene products (5): GAST, ATP4A, HRH2, CHRM1, CCKBR

Small molecules: Chloride ion (HMDB0000492), Acetylcholine (Chemspider 182), Potassium (HMDB0000586), Histamine (Chemspider 753), Carbon dioxide (Chemspider 274), Water (Chemspider 937), Bicarbonate ion (Chemspider 749), Zinc (Chemspider 22430), Hydrogen (HMDB0059597)

This is the pathway: Secretion of hydrochloric acid in parietal cells
Organism: Equus caballus. WikiPathways WP2597.
This pathway was inferred from Homo sapiens pathway WP2597.gpml (WP2597_r129119) with a 100.0% conversion rate.
Classified as: epithelial cell of stomach; epithelial cell; parietal cell; acid-base homeostasis pathway

Gastric parietal cells are stomach epithelial cells. They secrete gastric acid and intrinsic factor. This pathway is primarily based on https://en.wikipedia.org/wiki/Parietal_cell

Diagram labels: Venous blood; Stomach lumen
References:
- Murakami H et al. (1987) Purification and characterization of human salivary carbonic anhydrase. J Biol Chem. PMID 2433278